Protein neddylation in Thalictrum thalictroides

Class: Protein modification. Proteins placed by automatic annotation (unreviewed entries).

Other members. Genes: FRX31_015083 (A0A7J6WD09), FRX31_015023 (A0A7J6WEV7), FRX31_008212 (A0A7J6X035)
